Dimethylallyl diphosphate biosynthesis in Mycobacterium pseudokansasii

Class: Isoprenoid biosynthesis. Proteins placed by automatic annotation (unreviewed entries).

Sub-pathway: dimethylallyl diphosphate from (2E)-4-hydroxy-3-methylbutenyl diphosphate
Step 1 of 1: 4-hydroxy-3-methylbut-2-enyl diphosphate reductase (EC 1.17.7.4). Genes: ispH1 (LAUMK142_04383, A0A498QWJ7)
  dimethylallyl diphosphate + 2 oxidized [2Fe-2S]-[ferredoxin] + H2O = (2E)-4-hydroxy-3-methylbut-2-enyl diphosphate + 2 reduced [2Fe-2S]-[ferredoxin] + 2 H(+) [RHEA:24825]
  isopentenyl diphosphate + 2 oxidized [2Fe-2S]-[ferredoxin] + H2O = (2E)-4-hydroxy-3-methylbut-2-enyl diphosphate + 2 reduced [2Fe-2S]-[ferredoxin] + 2 H(+) [RHEA:24488]
